Lipomyces mesembrius CBS 7600 v1.0 (Lipmes1)

Carbohydrate-active enzymes of this genome, by CAZy family (JGI protein ids).
Taxonomy ID: 56874
Lineage: cellular organisms; Eukaryota; Opisthokonta; Fungi; Dikarya; Ascomycota; saccharomyceta; Saccharomycotina; Lipomycetes; Lipomycetales; Lipomycetaceae; Lipomyces
PMID: 38638323
Glycoside Hydrolases (GH) in 70 proteins; GlycosylTransferases (GT) in 95 proteins; Carbohydrate Esterases (CE) in 3 proteins; Auxiliary Activitys (AA) in 14 proteins; Carbohydrate-Binding Modules (CBM) in 12 proteins

GH3 (1): 581347
GH5 (6): 603739; 566515; 606349; 569529; 527905; 589767
GH13 (6): 641327; 118524; 372026; 632538; 608519; 620803
GH13+GH133 (1): 211017
GH15 (1): 196825
GH16 (3): 595392; 414357; 615689
GH17 (4): 605162; 601145; 579425; 643474
GH18 (5): 531939; 605944; 606460; 530384; 286717
GH18+CBM19 (1): 579890
GH27 (1): 616181
GH31 (1): 533309
GH32 (3): 591348; 423044; 589364
GH33 (1): 583195
GH35 (1): 541487
GH36 (2): 622477; 615767
GH37 (1): 597410
GH38 (1): 636030
GH47 (4): 624144; 604724; 590346; 609290
GH63 (1): 587167
GH65+CBMnc (1): 605802
GH72 (3): 597854; 528327; 609175
GH76 (4): 624004; 396860; 602158; 593108
GH81 (3): 584217; 5434; 612774
GH85 (1): 597170
GH89 (1): 624334
GH125 (1): 540275
GH132 (2): 607536; 574084
GHnc (7): 422270; 577640; 612262; 487754; 565566; 607959; 20024
GT1 (4): 571330; 561321; 609379; 618876
GT2 (9): 537292; 608181; 537921; 129256; 616640; 600488; 563338; 513755; 633258
GT3 (1): 601252
GT4 (5): 537475; 605155; 589898; 607593; 537970
GT8 (3): 580060; 574754; 574399
GT8+GT64 (1): 537721
GT15 (9): 244443; 615931; 613554; 614192; 599664; 615473; 608725; 606965; 623624
GT20 (3): 532216; 590485; 557751
GT21 (1): 378402
GT22 (4): 581111; 592716; 612945; 589757
GT24 (1): 565204
GT32 (7): 400172; 571345; 537153; 601138; 641345; 537133; 601000
GT33 (1): 596675
GT34 (6): 617524; 600982; 58664; 615532; 590663; 318235
GT35 (1): 531824
GT39 (3): 611771; 605349; 607465
GT41 (1): 645259
GT48 (1): 597119
GT50 (1): 592428
GT57 (2): 609743; 594392
GT58 (1): 597070
GT59 (1): 604737
GT62 (3): 608286; 535724; 563100
GT66 (1): 339763
GT69 (2): 601556; 573566
GT71 (1): 603509
GT76 (1): 575695
GT90 (1): 267147
GTnc (18): 198469; 297219; 599806; 541939; 618036; 608421; 608417; 597846; 609949; 608416; 612170; 535648; 613000; 597847; 596935; 538940; 539357; 603500
GTnc+GTnc (1): 542151
CE3 (1): 530321
CE4 (1): 602252
AA1 (6): 532901; 612880; 472005; 537209; 420217; 219732
AA2 (2): 594172; 604847
AA5 (1): 239411
AA6 (2): 533800; 598692
AAnc (1): 632630
CBM18+CBM18+CBM18+AA5 (1): 586222
CBM18+CBM18+CE4 (1): 612784
CBM18+GH16 (1): 638125
CBM21 (1): 584747
CBM32 (1): 583246
CBM32+CBM32+AA5 (1): 80590
CBM48 (2): 588228; 551593
CBM48+GH13 (1): 610177
CBM50 (1): 590951